Organism: Aspergillus uvarum CBS 121591. Proteins placed by automatic annotation (unreviewed entries).

Sub-pathway: CO(2) and NH(3) from urea (urease route)
Step 1 of 1: urease (EC 3.5.1.5). Genes: BO82DRAFT_435191 (A0A319CHW0)
  urea + 2 H2O + H(+) = hydrogencarbonate + 2 NH4(+) [RHEA:20557]

Pathway: urea degradation (nitrogen metabolism) in Aspergillus uvarum CBS 121591.
